L-proline degradation into L-glutamate in Mucilaginibacter gracilis

Class: Amino-acid degradation. Proteins placed by automatic annotation (unreviewed entries).

Sub-pathway: L-glutamate from L-proline
Step 2 of 2: L-glutamate gamma-semialdehyde dehydrogenase (EC 1.2.1.88). Genes: BDD43_0351 (A0A495IU31)
  L-glutamate 5-semialdehyde + NAD(+) + H2O = L-glutamate + NADH + 2 H(+) [RHEA:30235]
